A KEGG organism pathway
Organism: Phoxinus phoxinus (Eurasian minnow)
Genes are placed on KEGG's reference pathway by orthology. The organism may not use every step.
Only part of this genome's gene assignments is listed here.

Reactions
4-Maleylacetoacetate <=> 4-Fumarylacetoacetate (R03181, EC 5.2.1.2). Catalysed by maleylacetoacetate isomerase: gstz1 (307008917).
L-Noradrenaline => L-Adrenaline. S-Adenosyl-L-methionine + L-Noradrenaline <=> S-Adenosyl-L-homocysteine + L-Adrenaline (R02533, EC 2.1.1.28). Catalysed by phenylethanolamine N-methyltransferase: pnmt (306989695).
3,4-Dihydroxyphenylacetate => Homovanillate. S-Adenosyl-L-methionine + 3,4-Dihydroxyphenylacetate <=> S-Adenosyl-L-homocysteine + Homovanillate (R03304, EC 2.1.1.6). Catalysed by catechol O-methyltransferase: comtb (306990138), tomt (306997703), comta (307011604).
5,6-Dihydroxyindole-2-carboxylate => 5,6-Indolequinone-2-carboxylic acid. 2 5,6-Dihydroxyindole-2-carboxylate + Oxygen <=> 2 5,6-Indolequinone-2-carboxylic acid + 2 H2O (R08965, EC 1.14.18.-). Catalysed by tyrosinase-related protein 1: tyrp1a (306994379), tyrp1b (306999985).
Tyramine => 4-Hydroxyphenylacetaldehyde. Tyramine + H2O + Oxygen <=> 4-Hydroxyphenylacetaldehyde + Ammonia + Hydrogen peroxide (R02382, EC 1.4.3.21). Catalysed by primary-amine oxidase: aoc2 (307007235).
Gentisate aldehyde => 2,5-Dihydroxybenzoate. 2,5-Dihydroxybenzoate + Hydrogen peroxide <=> Gentisate aldehyde + Oxygen + H2O (R02657, EC 1.2.3.1). Catalysed by aldehyde oxidase: aox5 (306988511), aox6 (306988512).
Dopamine => 3,4-Dihydroxyphenylacetaldehyde. Dopamine + H2O + Oxygen <=> 3,4-Dihydroxyphenylacetaldehyde + Ammonia + Hydrogen peroxide (R04300, EC 1.4.3.21). Catalysed by primary-amine oxidase: aoc2.
Dopamine => 3-Methoxytyramine. S-Adenosyl-L-methionine + Dopamine <=> S-Adenosyl-L-homocysteine + 3-Methoxytyramine (R04301, EC 2.1.1.6). Catalysed by catechol O-methyltransferase: comtb, tomt, comta.
3,4-Dihydroxymandelate <=> 3-Methoxy-4-hydroxymandelate. S-Adenosyl-L-methionine + 3,4-Dihydroxymandelate <=> S-Adenosyl-L-homocysteine + 3-Methoxy-4-hydroxymandelate (R04887, EC 2.1.1.6). Catalysed by catechol O-methyltransferase: comtb, tomt, comta.
L-Noradrenaline => L-Normetanephrine. S-Adenosyl-L-methionine + L-Noradrenaline <=> S-Adenosyl-L-homocysteine + L-Normetanephrine (R02534, EC 2.1.1.6). Catalysed by catechol O-methyltransferase: comtb, tomt, comta.
L-Adrenaline => L-Metanephrine. S-Adenosyl-L-methionine + L-Adrenaline <=> S-Adenosyl-L-homocysteine + L-Metanephrine (R02920, EC 2.1.1.6). Catalysed by catechol O-methyltransferase: comtb, tomt, comta.
3,4-Dihydroxyphenylethyleneglycol => 3-Methoxy-4-hydroxyphenylethyleneglycol. S-Adenosyl-L-methionine + 3,4-Dihydroxyphenylethyleneglycol <=> S-Adenosyl-L-homocysteine + 3-Methoxy-4-hydroxyphenylethyleneglycol (R04881, EC 2.1.1.6). Catalysed by catechol O-methyltransferase: comtb, tomt, comta.

This pathway is Tyrosine metabolism - Phoxinus phoxinus (Eurasian minnow).
KEGG pathway pphx00350
Class: Metabolism > Amino acid metabolism

Modules complete in this genome
Catecholamine biosynthesis, tyrosine => dopamine => noradrenaline => adrenaline (M00042)
